Organism: Halalkalibacter akibai JCM 9157. Proteins placed by automatic annotation (unreviewed entries).

Sub-pathway: AMP from IMP
Step 1 of 2: adenylosuccinate synthase (EC 6.3.4.4). Genes: purA (JCM9157_1490, W4QT07)
  IMP + L-aspartate + GTP = N(6)-(1,2-dicarboxyethyl)-AMP + GDP + phosphate + 2 H(+) [RHEA:15753]
Step 2 of 2: adenylosuccinate lyase (EC 4.3.2.2). Genes: JCM9157_4940 (W4R149)
  N(6)-(1,2-dicarboxyethyl)-AMP = fumarate + AMP [RHEA:16853]
  (2S)-2-[5-amino-1-(5-phospho-beta-D-ribosyl)imidazole-4-carboxamido]succinate = 5-amino-1-(5-phospho-beta-D-ribosyl)imidazole-4-carboxamide + fumarate [RHEA:23920]

Pathway: AMP biosynthesis via de novo pathway (purine metabolism) in Halalkalibacter akibai JCM 9157.
